Enzyme classification > EC_4 lyases > EC_4.4 carbon-sulfur lyase
Lotus japonicus, MapMan bin assignment (MapMan store resource 543)

Identifier: 50.4.4
Parent bin: Enzyme classification > EC_4 lyases

Genes assigned to this bin (2):
- lotjagi2g1v0159300
- lotjagi2g1v0429000
